# Sulfur metabolism - Comamonas thiooxydans
KEGG pathway ctt00920
Organism: Comamonas thiooxydans (Prokaryotes > Bacteria > Betaproteobacteria > Comamonas)
Projected from a reference pathway through KEGG orthologs, so not all of it need apply to this organism.
Class: Metabolism > Energy metabolism

[Assimilatory sulfate reduction, sulfate => H2S (module M00176, complete in this genome)]
(1) Sulfate <=> Adenylyl sulfate. ATP + Sulfate <=> Diphosphate + Adenylyl sulfate (R00529, EC 2.7.7.4). Catalysed by bifunctional enzyme CysN/CysC: CtCNB1_2028; sulfate adenylyltransferase subunit 1: CtCNB1_3174; sulfate adenylyltransferase subunit 2: CtCNB1_2029, CtCNB1_3173.
(2) Adenylyl sulfate => 3'-Phosphoadenylyl sulfate. ATP + Adenylyl sulfate <=> ADP + 3'-Phosphoadenylyl sulfate (R00509, EC 2.7.1.25). Catalysed by bifunctional enzyme CysN/CysC: CtCNB1_2028.
(3) 3'-Phosphoadenylyl sulfate => Sulfite. Thioredoxin + 3'-Phosphoadenylyl sulfate <=> Thioredoxin disulfide + Sulfite + Adenosine 3',5'-bisphosphate (R02021, EC 1.8.4.8). Catalysed by phosphoadenosine phosphosulfate reductase: CtCNB1_3172.
(4) Sulfite <=> Hydrogen sulfide. Hydrogen sulfide + 3 NADP+ + 3 H2O <=> Sulfite + 3 NADPH + 3 H+ (R00858, EC 1.8.1.2). Catalysed by sulfite reductase (NADPH) flavoprotein alpha-component: CtCNB1_3038; sulfite reductase (NADPH) hemoprotein beta-component: CtCNB1_3170.

[Dimethylsulfoniopropionate (DMSP) degradation, demethylation pathway, DMSP => methanethiol (module M00990, partly present)]
(1) S,S-Dimethyl-beta-propiothetin => 3-(Methylthio)propanoate. Reaction R10333. No gene is listed for this step.
(2) 3-(Methylthio)propanoate => 3-(Methylthio)propanoyl-CoA. ATP + 3-(Methylthio)propanoate + CoA <=> AMP + Diphosphate + 3-(Methylthio)propanoyl-CoA (R10820, EC 6.2.1.44). Catalysed by 3-(methylthio)propionyl---CoA ligase: CtCNB1_1197, CtCNB1_2297, CtCNB1_2963.
(3) 3-(Methylthio)propanoyl-CoA => 3-(Methylthio)acryloyl-CoA. 3-(Methylthio)propanoyl-CoA + Acceptor <=> 3-(Methylthio)acryloyl-CoA + Reduced acceptor (R11130, EC 1.3.99.41). Catalysed by 3-(methylsulfanyl)propanoyl-CoA dehydrogenase: CtCNB1_2892, CtCNB1_4206.
(4) 3-(Methylthio)acryloyl-CoA => Methanethiol + Acetaldehyde. 3-(Methylthio)acryloyl-CoA + 2 H2O <=> Acetaldehyde + Methanethiol + CoA + CO2 (R10936, EC 4.2.1.155). Catalysed by (methylthio)acryloyl-CoA hydratase: CtCNB1_2298, CtCNB1_4139.

[Further reactions]
L-Serine => O-Acetyl-L-serine. L-Serine + Acetyl-CoA <=> O-Acetyl-L-serine + CoA (R00586, EC 2.3.1.30). Catalysed by serine O-acetyltransferase: CtCNB1_3485.
Thiosulfate => Tetrathionate. 2 Thiosulfate + 2 Ferricytochrome c <=> Tetrathionate + 2 Ferrocytochrome c (R00029, EC 1.8.2.2). Catalysed by thiosulfate dehydrogenase: CtCNB1_2680.
Thiosulfate => Sulfate. Thiosulfate + 5 H2O + 8 Ferricytochrome c <=> 2 Sulfate + 8 Ferrocytochrome c + 10 H+ (R10151). Catalysed by L-cysteine S-thiosulfotransferase: CtCNB1_2869; L-cysteine S-thiosulfotransferase: CtCNB1_2868; S-sulfosulfanyl-L-cysteine sulfohydrolase: CtCNB1_2867; sulfane dehydrogenase subunit SoxC: CtCNB1_2873; sulfur-oxidizing protein SoxY: CtCNB1_2871, CtCNB1_3856; sulfur-oxidizing protein SoxZ: CtCNB1_2870, CtCNB1_3857; S-disulfanyl-L-cysteine oxidoreductase SoxD: CtCNB1_2872.
Hydrogen sulfide => Sulfur. Hydrogen sulfide + 2 Ferricytochrome c <=> Sulfur + 2 Ferrocytochrome c + 2 H+ (R09499, EC 1.8.2.3). Catalysed by sulfide dehydrogenase [flavocytochrome c] flavoprotein chain: CtCNB1_3853; cytochrome subunit of sulfide dehydrogenase: CtCNB1_3852.
3'-Phosphoadenylyl sulfate => Adenylyl sulfate. 3'-Phosphoadenylyl sulfate + H2O <=> Adenylyl sulfate + Orthophosphate (R00508, EC 3.1.3.7). Catalysed by 3'(2'), 5'-bisphosphate nucleotidase: CtCNB1_2030.
Sulfite => Sulfate. Sulfite + Oxygen + H2O <=> Sulfate + Hydrogen peroxide (R00533, EC 1.8.3.1). Catalysed by sulfite oxidase: CtCNB1_0049.
O-Succinyl-L-homoserine + Hydrogen sulfide => Succinate + L-Homocysteine. O-Succinyl-L-homoserine + Hydrogen sulfide <=> L-Homocysteine + Succinate (R01288, EC 2.5.1.-). Catalysed by O-succinylhomoserine sulfhydrylase: CtCNB1_1407.
Hydrogen sulfide => Polysulfide. n Hydrogen sulfide + n Quinone <=> Polysulfide + n Hydroquinone (R10152, EC 1.8.5.4). Catalysed by sulfide:quinone oxidoreductase: CtCNB1_1683.
Thiosulfate => Sulfite. Thiosulfate + Cyanide ion <=> Sulfite + Thiocyanate (R01931, EC 2.8.1.1). Catalysed by thiosulfate/3-mercaptopyruvate sulfurtransferase: CtCNB1_1229, CtCNB1_3528.
Tetrathionate => Thiosulfate. Tetrathionate + 2 e- <=> 2 Thiosulfate (R10150). Catalysed by tetrathionate reductase subunit A: CtCNB1_2234; tetrathionate reductase subunit B: CtCNB1_2236; tetrathionate reductase subunit C: CtCNB1_2235.
L-Homoserine => O-Succinyl-L-homoserine. Succinyl-CoA + L-Homoserine <=> CoA + O-Succinyl-L-homoserine (R01777, EC 2.3.1.46). Catalysed by homoserine O-acetyltransferase/O-succinyltransferase: CtCNB1_4717.
Alkanesulfonate => Sulfite. Alkanesulfonate + Reduced FMN + Oxygen <=> Aldehyde + FMN + Sulfite + H2O (R07210, EC 1.14.14.5). Catalysed by FMN reductase: CtCNB1_3076; alkanesulfonate monooxygenase: CtCNB1_3073.
Methanesulfonic acid => Sulfite. Methanesulfonic acid + Reduced FMN + Oxygen <=> FMN + Sulfite + H2O + Formaldehyde (R10206, EC 1.14.14.34, 1.14.14.5). Catalysed by FMN reductase: CtCNB1_3076; alkanesulfonate monooxygenase: CtCNB1_3073.

[Other genes on the map]
CtCNB1_2073: sulfate ABC transporter, periplasmic [K02048]
CtCNB1_3077: sulfate ABC transporter, periplasmic [K23163]
CtCNB1_2074: sulfate ABC transporter, inner membrane subunit [K02046]
CtCNB1_2075: sulfate ABC transporter, inner membrane subunit [K02047]
CtCNB1_2076: sulfate ABC transporter, ATPase subunit [K02045; EC 7.3.2.3]
CtCNB1_3800: taurine-binding periplasmic protein [K15551]
CtCNB1_3802: taurine transport system permeaseprotein tauC [K15552]
CtCNB1_3801: taurine transport ATP-binding protein tauB [K10831; EC 7.6.2.7]
CtCNB1_0149: aliphatic sulfonates family ABC transporter [K15553]
CtCNB1_0547: putative sulfonate/nitrate transport system [K15553]
CtCNB1_3074: aliphatic sulfonates family ABC transporter [K15553]
CtCNB1_3075: aliphatic sulfonates family ABC transporter [K15553]
CtCNB1_0548: ABC transporter membrane subunit [K15554]
CtCNB1_3071: ABC-transporter membrane subunit [K15554]
CtCNB1_0549: ABC transporter [K15555; EC 7.6.2.14]
CtCNB1_3070: ABC transporter ATP-binding subunit [K15555; EC 7.6.2.14]
CtCNB1_4153: cysteine synthase

[Modules complete in this genome]
Cysteine biosynthesis, serine => cysteine (M00021)
Assimilatory sulfate reduction, sulfate => H2S (M00176)
Sulfur oxidation, SOX system, thiosulfate => sulfate (M00595)
Sulfide oxidation, sulfide => sulfur (M00985)
